Galactose metabolism - Pseudomonas fragi
KEGG pathway pfz00052
Organism: Pseudomonas fragi (Prokaryotes > Bacteria > other Gammaproteobacteria > Pseudomonas)
The steps and any description are KEGG's general ones. This genome's genes are matched to them by orthology.
Only part of this genome's gene assignments is listed here.
Class: Metabolism > Carbohydrate metabolism

Galactonate degradation, De Ley-Doudoroff pathway, galactonate => glycerate-3P (module M00552, partly present)
Step 1: D-Galactonate => 2-Dehydro-3-deoxy-D-galactonate. D-Galactonate <=> 2-Dehydro-3-deoxy-D-galactonate + H2O (R03033, EC 4.2.1.6). Catalysed by galactonate dehydratase: AV641_06690.
Step 2: 2-Dehydro-3-deoxy-D-galactonate => 2-Dehydro-3-deoxy-6-phospho-D-galactonate. ATP + 2-Dehydro-3-deoxy-D-galactonate <=> ADP + 2-Dehydro-3-deoxy-6-phospho-D-galactonate (R03387, EC 2.7.1.58). Catalysed by 2-dehydro-3-deoxygalactonokinase: AV641_06680.
Step 3: 2-Dehydro-3-deoxy-6-phospho-D-galactonate => D-Glyceraldehyde 3-phosphate. 2-Dehydro-3-deoxy-6-phospho-D-galactonate <=> Pyruvate + D-Glyceraldehyde 3-phosphate (R01064, EC 4.1.2.21). Catalysed by 2-dehydro-3-deoxyphosphogalactonate aldolase: AV641_06685.
Step 4: D-Glyceraldehyde 3-phosphate => 3-Phospho-D-glyceroyl phosphate. D-Glyceraldehyde 3-phosphate + Orthophosphate + NAD+ <=> 3-Phospho-D-glyceroyl phosphate + NADH + H+ (R01061, EC 1.2.1.12). Catalysed by glyceraldehyde 3-phosphate dehydrogenase (phosphorylating): AV641_07090, gapA (AV641_17500).
Step 5: 3-Phospho-D-glyceroyl phosphate => 3-Phospho-D-glycerate. Reaction R01512.

Galactose degradation, Leloir pathway, galactose => alpha-D-glucose-1P (module M00632, partly present)
Step 1: D-Galactose <=> alpha-D-Galactose (R10619, EC 5.1.3.3). Catalysed by aldose 1-epimerase: AV641_07815.
Step 2: alpha-D-Galactose => alpha-D-Galactose 1-phosphate. Reaction R01092.
Step 3: alpha-D-Galactose 1-phosphate + UDP-glucose <=> UDP-alpha-D-galactose + D-Glucose 1-phosphate. Reaction R00955.
Step 4: UDP-alpha-D-galactose <=> UDP-glucose. UDP-glucose <=> UDP-alpha-D-galactose (R00291, EC 5.1.3.2). Catalysed by UDP-glucose 4-epimerase: AV641_02710.

Further reactions
- alpha-D-Glucose <=> alpha-D-Glucose 6-phosphate. ATP + alpha-D-Glucose <=> ADP + alpha-D-Glucose 6-phosphate (R01786, EC 2.7.1.2). Catalysed by glucokinase: AV641_17490.
- D-Glucose 1-phosphate <=> UDP-glucose. UTP + D-Glucose 1-phosphate <=> Diphosphate + UDP-glucose (R00289, EC 2.7.7.9). Catalysed by UTP--glucose-1-phosphate uridylyltransferase: AV641_12120.
- D-Glucose 1-phosphate <=> alpha-D-Glucose 6-phosphate (R00959, EC 5.4.2.2). Catalysed by phosphoglucomutase: AV641_12205; phosphomannomutase / phosphoglucomutase: AV641_00490.
